Path2Models BMID000000140799: Glycine, serine and threonine metabolism
Organism: Arabidopsis thaliana
32 reactions and 65 genes.
The model assigns no subsystems; reactions are grouped by the KEGG pathway of their KEGG reaction, so a group may be only a fragment of its pathway. Arrows are two-way because the pipeline did not curate directions.

1. ATP:L-aspartate 4-phosphotransferase (MNXR861_i), EC 2.7.2.4
   ATP + L-aspartate(1-) <=> 4-phosphonato-L-aspartic acid(2-) + ADP  (intracellular)
   Genes: AK-HSDH I [AT1G31230] or AK3 [AT3G02020] or AK-HSDH II [AT4G19710] or AK-LYS1 [AT5G13280] or CARAB-AK-LYS [AT5G14060]

2. L-Aspartate-4-semialdehyde:NADP+ oxidoreductase (phosphorylating) (MNXR832_i), EC 1.2.1.11
   H(+) + 4-phosphonato-L-aspartic acid(2-) + NADPH <=> L-aspartate 4-semialdehyde + NADP(+) + phosphate  (intracellular)
   Genes: AT1G14810

3. L-Homoserine:NAD+ oxidoreductase (MNXR3044_i), EC 1.1.1.3
   H(+) + NADH(2-) + L-aspartate 4-semialdehyde <=> L-homoserine zwitterion + NAD(+)  (intracellular)
   Genes: AK-HSDH I [AT1G31230] or AK-HSDH II [AT4G19710]

4. ATP:L-homoserine O-phosphotransferase (MNXR3047_i), EC 2.7.1.39
   H(+) + O-phosphonato-L-homoserine(2-) + ADP <=> ATP + L-homoserine zwitterion  (intracellular)
   Genes: HSK [AT2G17265]

5. L-homoserine:NADP+ oxidoreductase (MNXR3045_i), EC 1.1.1.3
   H(+) + L-aspartate 4-semialdehyde + NADPH <=> L-homoserine zwitterion + NADP(+)  (intracellular)
   Genes: AK-HSDH I [AT1G31230] or AK-HSDH II [AT4G19710]

6. p-Cumic alcohol:NADP+ oxidoreductase (MNXR947_i), EC 1.2.1.8
   H2O + betaine aldehyde + NADP(+) <=> 2 H(+) + betaine + NADPH  (intracellular)
   Genes: ALDH7B4 [AT1G54100] or ALDH10A8 [AT1G74920] or ALDH10A9 [AT3G48170]

7. p-cumic alcohol:NAD+ oxidoreductase (MNXR946_i), EC 1.2.1.3, 1.2.1.8
   H2O + betaine aldehyde + NAD(+) <=> 2 H(+) + NADH(2-) + betaine  (intracellular)
   Genes: ALDH7B4 [AT1G54100] or ALDH10A8 [AT1G74920] or ALDH10A9 [AT3G48170]

8. Trimethylaminoacetate:L-homosysteine S-methyltransferase (MNXR949_i), EC 2.1.1.5
   homocysteine zwitterion + betaine <=> N,N-dimethylglycine zwitterion + L-methionine zwitterion  (intracellular)
   Genes: MS2 [AT3G03780] or HMT3 [AT3G22740] or HMT-1 [AT3G25900] or HMT2 [AT3G63250] or ATMS1 [AT5G17920] or MS3 [AT5G20980]

9. 3-Phospho-D-glycerate:NAD+ 2-oxidoreductase (MNXR4184_i), EC 1.1.1.95
   H(+) + NADH(2-) + 3-phospho-hydroxypyruvate <=> 3-phospho-D-glycerate + NAD(+)  (intracellular)
   Genes: PGDH [AT1G17745] or AT3G19480 or EDA9 [AT4G34200]

10. 2-Phospho-D-glycerate 2,3-phosphomutase (MNXR4195_i), EC 5.4.2.1, 5.4.2.4
   3-phospho-D-glycerate <=> 2-phospho-D-glycerate  (intracellular)
   Genes: iPGAM1 [AT1G09780] or AT1G22170 or PGM [AT1G78050] or iPGAM2 [AT3G08590] or AT3G50520 or AT5G04120 or AT5G22620

11. ATP:(R)-glycerate 3-phosphotransferase (MNXR2756_i), EC 2.7.1.31
   H(+) + 3-phospho-D-glycerate + ADP <=> D-glycerate + ATP  (intracellular)
   Genes: AT1G80380

12. D-Glycerate:NAD+ 2-oxidoreductase (MNXR2769_i), EC 1.1.1.26, 1.1.1.29, 1.1.1.79, 1.1.1.81
   H(+) + NADH(2-) + 3-hydroxypyruvate <=> D-glycerate + NAD(+)  (intracellular)
   Genes: HPR [AT1G68010] or AT1G79870

13. D-Glycerate:NADP+ 2-oxidoreductase (MNXR3016_i), EC 1.1.1.79, 1.1.1.81, 1.1.1.92
   H(+) + 3-hydroxypyruvate + NADPH <=> D-glycerate + NADP(+)  (intracellular)
   Genes: HPR [AT1G68010] or AT1G79870

14. dihydrolipoylprotein:NAD+ oxidoreductase (MNXR2572_i), EC 1.8.1.4
   H(+) + NADH(2-) + lipoylprotein <=> dihydrolipoylprotein + NAD(+)  (intracellular)
   Genes: mtLPD1 [AT1G48030] or LPD1 [AT3G16950] or mtLPD2 [AT3G17240] or AT4G16155

15. S-aminomethyldihydrolipoylprotein:(6S)-tetrahydrofolate aminomethyltransferase (ammonia-forming) (MNXR55550_i), EC 2.1.2.10
   NH4(+) + dihydrolipoylprotein + (6R)-5,10-methylenetetrahydrofolate <=> (6S)-5,6,7,8-tetrahydrofolate + S(8)-aminomethyldihydrolipoylprotein  (intracellular)
   Genes: AT1G11860 or SHM6 [AT1G22020] or SHM7 [AT1G36370] or EDA36 [AT4G13890] or SHM4 [AT4G13930] or SHM3 [AT4G32520] or SHM1 [AT4G37930] or SHM2 [AT5G26780]

16. glycine:lipoylprotein oxidoreductase (decarboxylating and acceptor-aminomethylating) (MNXR55549_i), EC 1.4.4.2
   CO(2) + S(8)-aminomethyldihydrolipoylprotein <=> glycine + lipoylprotein  (intracellular)
   Genes: GLDP2 [AT2G26080] or GLDP1 [AT4G33010]

17. L-Serine:glyoxylate aminotransferase (MNXR5465_i), EC 2.6.1.45
   L-serine + glyoxylate <=> glycine + 3-hydroxypyruvate  (intracellular)
   Genes: AGT [AT2G13360] or SHM6 [AT1G22020] or SHM7 [AT1G36370] or EDA36 [AT4G13890] or SHM4 [AT4G13930] or SHM3 [AT4G32520] or SHM1 [AT4G37930] or SHM2 [AT5G26780]

18. L-Allothreonine acetaldehyde-lyase (MNXR5056_i), EC 4.1.2.48, 4.1.2.49, 4.1.2.5
   glycine + acetaldehyde <=> L-allothreonine zwitterion  (intracellular)
   Genes: THA1 [AT1G08630] or THA2 [AT3G04520]

19. 5,10-Methylenetetrahydrofolate:glycine hydroxymethyltransferase (MNXR2619_i), EC 2.1.2.1
   (6R)-5,10-methylenetetrahydrofolate + H2O + glycine <=> L-serine + (6S)-5,6,7,8-tetrahydrofolate  (intracellular)
   Genes: SHM6 [AT1G22020] or SHM7 [AT1G36370] or EDA36 [AT4G13890] or SHM4 [AT4G13930] or SHM3 [AT4G32520] or SHM1 [AT4G37930] or SHM2 [AT5G26780] or AT1G11860

20. serine racemase (MNXR8753_i), EC 5.1.1.10, 5.1.1.18
   L-serine <=> D-serine zwitterion  (intracellular)
   Genes: SR [AT4G11640]

21. L-Serine:pyruvate aminotransferase (MNXR4896_i), EC 2.6.1.51
   pyruvate + L-serine <=> L-alanine zwitterion + 3-hydroxypyruvate  (intracellular)
   Genes: AGT [AT2G13360]

22. O-phospho-L-serine phosphohydrolase (MNXR4486_i), EC 3.1.3.2, 3.1.3.26, 3.1.3.3, 3.1.3.8
   H2O + O-phospho-L-serine <=> L-serine + phosphate  (intracellular)
   Genes: PSP [AT1G18640]

23. L-serine ammonia-lyase (MNXR4812_i), EC 4.2.1.13, 4.3.1.15, 4.3.1.17, 4.3.1.19
   NH4(+) + pyruvate <=> L-serine  (intracellular)
   Genes: OMR1 [AT3G10050]

24. L-serine hydro-lyase [adding 1-C-(indol-3-yl)glycerol 3-phosphate; L-tryptophan and glyceraldehyde-3-phosphate-forming] (MNXR5139_i), EC 4.2.1.20
   H2O + D-glyceraldehyde 3-phosphate + L-tryptophan zwitterion <=> L-serine + (1S,2R)-1-C-(indol-3-yl)glycerol 3-phosphate(2-)  (intracellular)
   Genes: TSA1 [AT3G54640] or AT4G02610 or TSB2 [AT4G27070] or AT5G28237 or TSBtype2 [AT5G38530] or TSB1 [AT5G54810]

25. L-threonine acetaldehyde-lyase (glycine-forming) (MNXR5055_i), EC 4.1.2.48, 4.1.2.5
   glycine + acetaldehyde <=> L-threonine zwitterion  (intracellular)
   Genes: THA1 [AT1G08630] or THA2 [AT3G04520]

26. L-threonine ammonia-lyase (2-oxobutanoate-forming) (MNXR5058_i), EC 4.3.1.19
   NH4(+) + 2-oxobutanoate <=> L-threonine zwitterion  (intracellular)
   Genes: OMR1 [AT3G10050]

27. O-phospho-L-homoserine phosphate-lyase (adding water;L-threonine-forming) (MNXR5064_i), EC 4.2.3.1, 4.2.99.2
   O-phosphonato-L-homoserine(2-) + H2O <=> L-threonine zwitterion + phosphate  (intracellular)
   Genes: AT1G72810 or MTO2 [AT4G29840]

28. Glycine:2-oxoglutarate aminotransferase (MNXR33777_i), EC 2.6.1.4, 2.6.1.44
   2-oxoglutarate + glycine <=> glyoxylate + L-glutamate  (intracellular)
   Genes: GGT1 [AT1G23310] or AOAT2 [AT1G70580] or AGT [AT2G13360] or AGT3 [AT2G38400] or PYD4 [AT3G08860] or AGT2 [AT4G39660]

29. 3-Phosphoserine:2-oxoglutarate aminotransferase (MNXR32268_i), EC 2.6.1.52
   2-oxoglutarate + O-phospho-L-serine <=> 3-phospho-hydroxypyruvate + L-glutamate  (intracellular)
   Genes: AT2G17630 or PSAT [AT4G35630]

30. Glycine:ferricytochrome-c oxidoreductase (deaminating) (MNXR14580_i), EC 1.4.2.1
   H2O + 2 ferricytochrome c + glycine <=> 2 H(+) + NH4(+) + 2 ferrocytochrome c + glyoxylate  (intracellular)
   Genes: GGT1 [AT1G23310] or AOAT2 [AT1G70580] or AGT [AT2G13360] or AGT3 [AT2G38400] or PYD4 [AT3G08860] or AGT2 [AT4G39660]

31. glycine:oxygen oxidoreductase (deaminating) (MNXR2774_i), EC 1.4.3.19, 1.4.3.3
   H2O + glycine + dioxygen <=> NH4(+) + hydrogen peroxide + glyoxylate  (intracellular)
   Genes: GGT1 [AT1G23310] or AOAT2 [AT1G70580] or AGT [AT2G13360] or AGT3 [AT2G38400] or PYD4 [AT3G08860] or AGT2 [AT4G39660]

32. aminoacetone:oxygen oxidoreductase(deaminating) (MNXR314_i), EC 1.4.3.21, 1.4.3.4
   NH4(+) + hydrogen peroxide + methylglyoxal <=> ammonioacetone + H2O + dioxygen  (intracellular)
   Genes: AT2G42490

Genes: iPGAM1, AT1G22170, PGM, iPGAM2, AT3G50520, AT5G04120, AT5G22620, SR, ALDH7B4, ALDH10A8, ALDH10A9, AT1G80380, AGT, SHM6, SHM7, EDA36, SHM4, SHM3, SHM1, SHM2, PGDH, AT3G19480, EDA9, HPR, AT1G79870, THA1, THA2, AK-HSDH I, AK3, AK-HSDH II, AK-LYS1, CARAB-AK-LYS, AT2G17630, PSAT, PSP, AT1G11860, OMR1, AT1G72810, MTO2, GGT1, AOAT2, AGT3, PYD4, AGT2, AT1G14810, HSK, GLDP2, GLDP1, AT2G42490, mtLPD1, LPD1, mtLPD2, AT4G16155, TSA1, AT4G02610, TSB2, AT5G28237, TSBtype2, TSB1, MS2, HMT3, HMT-1, HMT2, ATMS1, MS3